One subsystem of Lelliottia_amnigena_S37_bc37_testmultiplegenomes (TheMEMOLab/SalmonMicrobialGenomeAtlas_SMGA), a genome-scale metabolic model of Lelliottia amnigena: 39 reactions and 87 genes.

reaction | equation | compartment | EC | gene rule | PMID
6-phospho-beta-glucosidase | Water + Salicin 6-phosphate => 2-(Hydroxymethyl)phenol + D-Glucose 6-phosphate | cytosol | 3.2.1.86 | Lelliottia_amnigena_S37_bc37__testmultiplegenomes.RAST.CDS.5240 or Lelliottia_amnigena_S37_bc37__testmultiplegenomes.RAST.CDS.6388 or Lelliottia_amnigena_S37_bc37__testmultiplegenomes.RAST.CDS.5639 or Lelliottia_amnigena_S37_bc37__testmultiplegenomes.RAST.CDS.5638 or Lelliottia_amnigena_S37_bc37__testmultiplegenomes.RAST.CDS.1979 or Lelliottia_amnigena_S37_bc37__testmultiplegenomes.RAST.CDS.5241 or Lelliottia_amnigena_S37_bc37__testmultiplegenomes.RAST.CDS.6389 or Lelliottia_amnigena_S37_bc37__testmultiplegenomes.RAST.CDS.5238 or Lelliottia_amnigena_S37_bc37__testmultiplegenomes.RAST.CDS.6390 or Lelliottia_amnigena_S37_bc37__testmultiplegenomes.RAST.CDS.1607 or Lelliottia_amnigena_S37_bc37__testmultiplegenomes.RAST.CDS.4919 or Lelliottia_amnigena_S37_bc37__testmultiplegenomes.RAST.CDS.1980 or Lelliottia_amnigena_S37_bc37__testmultiplegenomes.RAST.CDS.5237 or Lelliottia_amnigena_S37_bc37__testmultiplegenomes.RAST.CDS.4920 or Lelliottia_amnigena_S37_bc37__testmultiplegenomes.RAST.CDS.5239 or Lelliottia_amnigena_S37_bc37__testmultiplegenomes.RAST.CDS.5839 | -
Glucose-6-Phosphate Isomerase | D-Glucose 6-phosphate <=> D-Fructose 6-phosphate | cytosol | 5.3.1.9 | Lelliottia_amnigena_S37_bc37__testmultiplegenomes.RAST.CDS.1337 | -
beta-D-Glucose 6-phosphate ketol-isomerase | beta-D-glucose 6-phosphate <=> D-Fructose 6-phosphate | cytosol | 5.3.1.9 | Lelliottia_amnigena_S37_bc37__testmultiplegenomes.RAST.CDS.1337 | -
Phosphofructokinase | ATP + D-Fructose 6-phosphate => ADP + D-Fructose 1,6-bisphosphate + proton | cytosol | 2.7.1.11 | (Lelliottia_amnigena_S37_bc37__testmultiplegenomes.RAST.CDS.2954 or Lelliottia_amnigena_S37_bc37__testmultiplegenomes.RAST.CDS.2953 or Lelliottia_amnigena_S37_bc37__testmultiplegenomes.RAST.CDS.2952) or Lelliottia_amnigena_S37_bc37__testmultiplegenomes.RAST.CDS.1827 | -
Fructose-Bisphosphate Aldolase | D-Fructose 1,6-bisphosphate <=> Dihydroxyacetone phosphate + Glyceraldehyde 3-phosphate | cytosol | 4.1.2.13 | Lelliottia_amnigena_S37_bc37__testmultiplegenomes.RAST.CDS.5858 or (Lelliottia_amnigena_S37_bc37__testmultiplegenomes.RAST.CDS.4865 or Lelliottia_amnigena_S37_bc37__testmultiplegenomes.RAST.CDS.4866 or Lelliottia_amnigena_S37_bc37__testmultiplegenomes.RAST.CDS.4864) | -
Triose-Phosphate Isomerase | Dihydroxyacetone phosphate <=> Glyceraldehyde 3-phosphate | cytosol | 5.3.1.1 | Lelliottia_amnigena_S37_bc37__testmultiplegenomes.RAST.CDS.1834 | -
Glyceraldehyde-3-Phosphate Dehydrogenase | Glyceraldehyde 3-phosphate + Nicotinamide adenine dinucleotide + hydrogenphosphate <=> 3-Phospho-D-glyceroyl phosphate + proton + Nicotinamide adenine dinucleotide - reduced | cytosol | 1.2.1.12, 1.2.1.59 | Lelliottia_amnigena_S37_bc37__testmultiplegenomes.RAST.CDS.2874 or Lelliottia_amnigena_S37_bc37__testmultiplegenomes.RAST.CDS.2875 or Lelliottia_amnigena_S37_bc37__testmultiplegenomes.RAST.CDS.3468 | -
Acylphosphatase | 3-Phospho-D-glyceroyl phosphate + Water => 3-Phospho-D-glycerate + proton + hydrogenphosphate | cytosol | 3.6.1.7 | Lelliottia_amnigena_S37_bc37__testmultiplegenomes.RAST.CDS.5630 or Lelliottia_amnigena_S37_bc37__testmultiplegenomes.RAST.CDS.6640 or Lelliottia_amnigena_S37_bc37__testmultiplegenomes.RAST.CDS.5632 | -
Phosphoglycerate Kinase | 3-Phospho-D-glycerate + ATP <=> 3-Phospho-D-glyceroyl phosphate + ADP | cytosol | 2.7.2.3 | Lelliottia_amnigena_S37_bc37__testmultiplegenomes.RAST.CDS.5859 | -
Phosphoglycerate Mutase | D-Glycerate 2-phosphate <=> 3-Phospho-D-glycerate | cytosol | 5.4.2.1, 5.4.2.11, 5.4.2.12 | (Lelliottia_amnigena_S37_bc37__testmultiplegenomes.RAST.CDS.6302 or Lelliottia_amnigena_S37_bc37__testmultiplegenomes.RAST.CDS.6303 or Lelliottia_amnigena_S37_bc37__testmultiplegenomes.RAST.CDS.837) or Lelliottia_amnigena_S37_bc37__testmultiplegenomes.RAST.CDS.1491 | -
Fructose-Bisphosphatase | D-Fructose 1,6-bisphosphate + Water => D-Fructose 6-phosphate + hydrogenphosphate | cytosol | 3.1.3.11 | Lelliottia_amnigena_S37_bc37__testmultiplegenomes.RAST.CDS.1065 or (Lelliottia_amnigena_S37_bc37__testmultiplegenomes.RAST.CDS.1842 or Lelliottia_amnigena_S37_bc37__testmultiplegenomes.RAST.CDS.1841) | -
Phosphoglucomutase | D-Glucose 1-phosphate <=> D-Glucose 6-phosphate | cytosol | 5.4.2.2, 5.4.2.5, 5.4.2.8 | Lelliottia_amnigena_S37_bc37__testmultiplegenomes.RAST.CDS.6227 or Lelliottia_amnigena_S37_bc37__testmultiplegenomes.RAST.CDS.6226 | -
Salicin 6 phosphate glucohydrolase | Water + Salicin 6-phosphate => 2-(Hydroxymethyl)phenol + beta-D-glucose 6-phosphate | cytosol | - | Lelliottia_amnigena_S37_bc37__testmultiplegenomes.RAST.CDS.5240 or Lelliottia_amnigena_S37_bc37__testmultiplegenomes.RAST.CDS.1979 or Lelliottia_amnigena_S37_bc37__testmultiplegenomes.RAST.CDS.5241 or Lelliottia_amnigena_S37_bc37__testmultiplegenomes.RAST.CDS.6389 or Lelliottia_amnigena_S37_bc37__testmultiplegenomes.RAST.CDS.5639 or Lelliottia_amnigena_S37_bc37__testmultiplegenomes.RAST.CDS.5638 or Lelliottia_amnigena_S37_bc37__testmultiplegenomes.RAST.CDS.6388 or Lelliottia_amnigena_S37_bc37__testmultiplegenomes.RAST.CDS.4919 or Lelliottia_amnigena_S37_bc37__testmultiplegenomes.RAST.CDS.1607 or Lelliottia_amnigena_S37_bc37__testmultiplegenomes.RAST.CDS.6390 or Lelliottia_amnigena_S37_bc37__testmultiplegenomes.RAST.CDS.5238 or Lelliottia_amnigena_S37_bc37__testmultiplegenomes.RAST.CDS.5839 or Lelliottia_amnigena_S37_bc37__testmultiplegenomes.RAST.CDS.5239 or Lelliottia_amnigena_S37_bc37__testmultiplegenomes.RAST.CDS.5237 or Lelliottia_amnigena_S37_bc37__testmultiplegenomes.RAST.CDS.4920 or Lelliottia_amnigena_S37_bc37__testmultiplegenomes.RAST.CDS.1980 | -
Arbutin 6-phosphate glucohydrolase | Arbutin 6-phosphate + Water => D-Glucose 6-phosphate + Hydroquinone | cytosol | 3.2.1.86 | Lelliottia_amnigena_S37_bc37__testmultiplegenomes.RAST.CDS.1980 or Lelliottia_amnigena_S37_bc37__testmultiplegenomes.RAST.CDS.5237 or Lelliottia_amnigena_S37_bc37__testmultiplegenomes.RAST.CDS.4920 or Lelliottia_amnigena_S37_bc37__testmultiplegenomes.RAST.CDS.5239 or Lelliottia_amnigena_S37_bc37__testmultiplegenomes.RAST.CDS.5839 or Lelliottia_amnigena_S37_bc37__testmultiplegenomes.RAST.CDS.6390 or Lelliottia_amnigena_S37_bc37__testmultiplegenomes.RAST.CDS.5238 or Lelliottia_amnigena_S37_bc37__testmultiplegenomes.RAST.CDS.1607 or Lelliottia_amnigena_S37_bc37__testmultiplegenomes.RAST.CDS.4919 or Lelliottia_amnigena_S37_bc37__testmultiplegenomes.RAST.CDS.6388 or Lelliottia_amnigena_S37_bc37__testmultiplegenomes.RAST.CDS.5639 or Lelliottia_amnigena_S37_bc37__testmultiplegenomes.RAST.CDS.5638 or Lelliottia_amnigena_S37_bc37__testmultiplegenomes.RAST.CDS.1979 or Lelliottia_amnigena_S37_bc37__testmultiplegenomes.RAST.CDS.6389 or Lelliottia_amnigena_S37_bc37__testmultiplegenomes.RAST.CDS.5241 or Lelliottia_amnigena_S37_bc37__testmultiplegenomes.RAST.CDS.5240 | -
Arbutin 6-phosphate glucohydrolase | Arbutin 6-phosphate + Water => beta-D-glucose 6-phosphate + Hydroquinone | cytosol | - | Lelliottia_amnigena_S37_bc37__testmultiplegenomes.RAST.CDS.4919 or Lelliottia_amnigena_S37_bc37__testmultiplegenomes.RAST.CDS.1607 or Lelliottia_amnigena_S37_bc37__testmultiplegenomes.RAST.CDS.6390 or Lelliottia_amnigena_S37_bc37__testmultiplegenomes.RAST.CDS.5238 or Lelliottia_amnigena_S37_bc37__testmultiplegenomes.RAST.CDS.5839 or Lelliottia_amnigena_S37_bc37__testmultiplegenomes.RAST.CDS.5239 or Lelliottia_amnigena_S37_bc37__testmultiplegenomes.RAST.CDS.5237 or Lelliottia_amnigena_S37_bc37__testmultiplegenomes.RAST.CDS.4920 or Lelliottia_amnigena_S37_bc37__testmultiplegenomes.RAST.CDS.1980 or Lelliottia_amnigena_S37_bc37__testmultiplegenomes.RAST.CDS.5240 or Lelliottia_amnigena_S37_bc37__testmultiplegenomes.RAST.CDS.1979 or Lelliottia_amnigena_S37_bc37__testmultiplegenomes.RAST.CDS.6389 or Lelliottia_amnigena_S37_bc37__testmultiplegenomes.RAST.CDS.5241 or Lelliottia_amnigena_S37_bc37__testmultiplegenomes.RAST.CDS.5639 or Lelliottia_amnigena_S37_bc37__testmultiplegenomes.RAST.CDS.5638 or Lelliottia_amnigena_S37_bc37__testmultiplegenomes.RAST.CDS.6388 | -
alcohol dehydrogenase (ethanol) | Ethanol + Nicotinamide adenine dinucleotide <=> Acetaldehyde + proton + Nicotinamide adenine dinucleotide - reduced | cytosol | 1.1.1.1, 1.1.1.71 | Lelliottia_amnigena_S37_bc37__testmultiplegenomes.RAST.CDS.2996 or Lelliottia_amnigena_S37_bc37__testmultiplegenomes.RAST.CDS.2536 or Lelliottia_amnigena_S37_bc37__testmultiplegenomes.RAST.CDS.1465 or Lelliottia_amnigena_S37_bc37__testmultiplegenomes.RAST.CDS.2538 or Lelliottia_amnigena_S37_bc37__testmultiplegenomes.RAST.CDS.1464 or Lelliottia_amnigena_S37_bc37__testmultiplegenomes.RAST.CDS.4188 or Lelliottia_amnigena_S37_bc37__testmultiplegenomes.RAST.CDS.4187 or Lelliottia_amnigena_S37_bc37__testmultiplegenomes.RAST.CDS.2537 or Lelliottia_amnigena_S37_bc37__testmultiplegenomes.RAST.CDS.2997 | -
Aldehyde Dehydrogenase (Acetaldehyde, NAD) | Acetaldehyde + Water + Nicotinamide adenine dinucleotide => Acetate + 2 proton + Nicotinamide adenine dinucleotide - reduced | cytosol | 1.2.1.3, 1.2.1.5 | Lelliottia_amnigena_S37_bc37__testmultiplegenomes.RAST.CDS.1462 | -
Acetyl Coenzyme A Synthetase | Acetate + ATP + Coenzyme A => Acetyl-CoA + AMP + Diphosphate | cytosol | 6.2.1.1 | Lelliottia_amnigena_S37_bc37__testmultiplegenomes.RAST.CDS.1283 or Lelliottia_amnigena_S37_bc37__testmultiplegenomes.RAST.CDS.1282 | -
pyruvate dehydrogenase (dihydrolipoamide) reversible | S-Acetyldihydrolipoamide + Coenzyme A <=> Acetyl-CoA + dihydrolipoamide | cytosol | 2.3.1.12, 2.3.1.168 | Lelliottia_amnigena_S37_bc37__testmultiplegenomes.RAST.CDS.669 | -
pyruvate dehydrogenase (dihydrolipoamide dehydrogenase) | dihydrolipoamide + Nicotinamide adenine dinucleotide => proton + lipoamide + Nicotinamide adenine dinucleotide - reduced | cytosol | - | (Lelliottia_amnigena_S37_bc37__testmultiplegenomes.RAST.CDS.668 or Lelliottia_amnigena_S37_bc37__testmultiplegenomes.RAST.CDS.667) or (Lelliottia_amnigena_S37_bc37__testmultiplegenomes.RAST.CDS.668 or Lelliottia_amnigena_S37_bc37__testmultiplegenomes.RAST.CDS.667) | -
Aldehyde Dehydrogenase (Acetaldehyde, NADP) | Acetaldehyde + Water + Nicotinamide adenine dinucleotide phosphate => Acetate + 2 proton + Nicotinamide adenine dinucleotide phosphate - reduced | cytosol | 1.2.1.-, 1.2.1.4, 1.2.1.5 | Lelliottia_amnigena_S37_bc37__testmultiplegenomes.RAST.CDS.6004 or (Lelliottia_amnigena_S37_bc37__testmultiplegenomes.RAST.CDS.243 or Lelliottia_amnigena_S37_bc37__testmultiplegenomes.RAST.CDS.242) or Lelliottia_amnigena_S37_bc37__testmultiplegenomes.RAST.CDS.1463 or (Lelliottia_amnigena_S37_bc37__testmultiplegenomes.RAST.CDS.6016 or Lelliottia_amnigena_S37_bc37__testmultiplegenomes.RAST.CDS.6017 or Lelliottia_amnigena_S37_bc37__testmultiplegenomes.RAST.CDS.6018) | -
Thiamin diphosphate carboxylase | Acetaldehyde + Thiamine diphosphate <=> Hydroxy ethyl Thiamin diphosphate | cytosol | - | Lelliottia_amnigena_S37_bc37__testmultiplegenomes.RAST.CDS.5141 or Lelliottia_amnigena_S37_bc37__testmultiplegenomes.RAST.CDS.5140 or Lelliottia_amnigena_S37_bc37__testmultiplegenomes.RAST.CDS.5139 | -
aldehyde dehydrogenase D glyceraldehyde NAD | D-Glyceraldehyde + Water + Nicotinamide adenine dinucleotide => D-glycerate + 2 proton + Nicotinamide adenine dinucleotide - reduced | cytosol | - | Lelliottia_amnigena_S37_bc37__testmultiplegenomes.RAST.CDS.1462 | -
6-phospho-beta-glucosidase | 6-Phospho-beta-D-glucosyl-(1,4)-D-glucose + Water => D-Glucose 6-phosphate + D-glucose | cytosol | - | Lelliottia_amnigena_S37_bc37__testmultiplegenomes.RAST.CDS.1607 or Lelliottia_amnigena_S37_bc37__testmultiplegenomes.RAST.CDS.4919 or Lelliottia_amnigena_S37_bc37__testmultiplegenomes.RAST.CDS.5238 or Lelliottia_amnigena_S37_bc37__testmultiplegenomes.RAST.CDS.6390 or Lelliottia_amnigena_S37_bc37__testmultiplegenomes.RAST.CDS.5239 or Lelliottia_amnigena_S37_bc37__testmultiplegenomes.RAST.CDS.5839 or Lelliottia_amnigena_S37_bc37__testmultiplegenomes.RAST.CDS.1980 or Lelliottia_amnigena_S37_bc37__testmultiplegenomes.RAST.CDS.5237 or Lelliottia_amnigena_S37_bc37__testmultiplegenomes.RAST.CDS.4920 or Lelliottia_amnigena_S37_bc37__testmultiplegenomes.RAST.CDS.5240 or Lelliottia_amnigena_S37_bc37__testmultiplegenomes.RAST.CDS.5639 or Lelliottia_amnigena_S37_bc37__testmultiplegenomes.RAST.CDS.5638 or Lelliottia_amnigena_S37_bc37__testmultiplegenomes.RAST.CDS.1979 or Lelliottia_amnigena_S37_bc37__testmultiplegenomes.RAST.CDS.6389 or Lelliottia_amnigena_S37_bc37__testmultiplegenomes.RAST.CDS.5241 or Lelliottia_amnigena_S37_bc37__testmultiplegenomes.RAST.CDS.6388 | -
Glucose-1-phosphatase | D-Glucose 1-phosphate + Water <=> D-glucose + hydrogenphosphate | cytosol | 3.1.3.10 | Lelliottia_amnigena_S37_bc37__testmultiplegenomes.RAST.CDS.6683 or Lelliottia_amnigena_S37_bc37__testmultiplegenomes.RAST.CDS.1769 | -
aldose 1-epimerase (glucose), reversible | beta D-glucose <=> D-glucose | cytosol | - | Lelliottia_amnigena_S37_bc37__testmultiplegenomes.RAST.CDS.6305 | -
Hexokinase (D-Glucose:ATP) | ATP + D-glucose => ADP + D-Glucose 6-phosphate + proton | cytosol | 2.7.1.1, 2.7.1.2 | Lelliottia_amnigena_S37_bc37__testmultiplegenomes.RAST.CDS.5137 | -
Enolase | D-Glycerate 2-phosphate <=> Water + Phosphoenolpyruvate | cytosol | 4.2.1.11 | Lelliottia_amnigena_S37_bc37__testmultiplegenomes.RAST.CDS.5707 | -
Pyruvate Kinase | ADP + proton + Phosphoenolpyruvate => ATP + Pyruvate | cytosol | 2.7.1.40 | Lelliottia_amnigena_S37_bc37__testmultiplegenomes.RAST.CDS.4379 or Lelliottia_amnigena_S37_bc37__testmultiplegenomes.RAST.CDS.3052 or Lelliottia_amnigena_S37_bc37__testmultiplegenomes.RAST.CDS.4380 | -
L-Lactate Dehydrogenase | L-lactate + Nicotinamide adenine dinucleotide <=> proton + Nicotinamide adenine dinucleotide - reduced + Pyruvate | cytosol | 1.1.1.27 | (Lelliottia_amnigena_S37_bc37__testmultiplegenomes.RAST.CDS.3573 or Lelliottia_amnigena_S37_bc37__testmultiplegenomes.RAST.CDS.3572) or Lelliottia_amnigena_S37_bc37__testmultiplegenomes.RAST.CDS.1483 | -
phosphoenolpyruvate synthase | ATP + Water + Pyruvate => AMP + 2 proton + Phosphoenolpyruvate + hydrogenphosphate | cytosol | 2.7.9.2 | Lelliottia_amnigena_S37_bc37__testmultiplegenomes.RAST.CDS.3015 or Lelliottia_amnigena_S37_bc37__testmultiplegenomes.RAST.CDS.3017 or Lelliottia_amnigena_S37_bc37__testmultiplegenomes.RAST.CDS.3016 | -
GTP:Pyruvate O2-Phosphotransferase | GDP + proton + Phosphoenolpyruvate => GTP + Pyruvate | cytosol | - | Lelliottia_amnigena_S37_bc37__testmultiplegenomes.RAST.CDS.4379 or Lelliottia_amnigena_S37_bc37__testmultiplegenomes.RAST.CDS.3052 or Lelliottia_amnigena_S37_bc37__testmultiplegenomes.RAST.CDS.4380 | -
CTP:Pyruvate O2-Phosphotransferase | CDP + proton + Phosphoenolpyruvate => CTP + Pyruvate | cytosol | - | Lelliottia_amnigena_S37_bc37__testmultiplegenomes.RAST.CDS.4380 or Lelliottia_amnigena_S37_bc37__testmultiplegenomes.RAST.CDS.3052 or Lelliottia_amnigena_S37_bc37__testmultiplegenomes.RAST.CDS.4379 | -
UTP:Pyruvate O2-Phosphotransferase | proton + Phosphoenolpyruvate + UDP => Pyruvate + UTP | cytosol | - | Lelliottia_amnigena_S37_bc37__testmultiplegenomes.RAST.CDS.4379 or Lelliottia_amnigena_S37_bc37__testmultiplegenomes.RAST.CDS.3052 or Lelliottia_amnigena_S37_bc37__testmultiplegenomes.RAST.CDS.4380 | -
DATP:Pyruvate O2-Phosphotransferase | dADP + proton + Phosphoenolpyruvate => dATP + Pyruvate | cytosol | 2.7.1.40 | Lelliottia_amnigena_S37_bc37__testmultiplegenomes.RAST.CDS.4380 or Lelliottia_amnigena_S37_bc37__testmultiplegenomes.RAST.CDS.3052 or Lelliottia_amnigena_S37_bc37__testmultiplegenomes.RAST.CDS.4379 | -
DATP:Pyruvate O2-Phosphotransferase | dGDP + proton + Phosphoenolpyruvate => dGTP + Pyruvate | cytosol | - | Lelliottia_amnigena_S37_bc37__testmultiplegenomes.RAST.CDS.4379 or Lelliottia_amnigena_S37_bc37__testmultiplegenomes.RAST.CDS.4380 or Lelliottia_amnigena_S37_bc37__testmultiplegenomes.RAST.CDS.3052 | -
fructose-1-phosphate kinase | ATP + D-Fructose 1-phosphate => ADP + D-Fructose 1,6-bisphosphate + proton | cytosol | 2.7.1.56 | Lelliottia_amnigena_S37_bc37__testmultiplegenomes.RAST.CDS.4951 or Lelliottia_amnigena_S37_bc37__testmultiplegenomes.RAST.CDS.4950 or Lelliottia_amnigena_S37_bc37__testmultiplegenomes.RAST.CDS.4949 | -
glucose-1-phosphate adenylyltransferase | ATP + D-Glucose 1-phosphate + proton => ADP alpha-D-glucoside(2-) + Diphosphate | cytosol | 2.7.7.27 | Lelliottia_amnigena_S37_bc37__testmultiplegenomes.RAST.CDS.2232 or Lelliottia_amnigena_S37_bc37__testmultiplegenomes.RAST.CDS.2233 or Lelliottia_amnigena_S37_bc37__testmultiplegenomes.RAST.CDS.2231 | -
Phosphofructokinase | ATP + D-Tagatose 6-phosphate => ADP + proton + D-Tagatose 1,6-biphosphate | cytosol | 2.7.1.11, 2.7.1.144, 2.7.1.56 | Lelliottia_amnigena_S37_bc37__testmultiplegenomes.RAST.CDS.1827 or (Lelliottia_amnigena_S37_bc37__testmultiplegenomes.RAST.CDS.2952 or Lelliottia_amnigena_S37_bc37__testmultiplegenomes.RAST.CDS.2953 or Lelliottia_amnigena_S37_bc37__testmultiplegenomes.RAST.CDS.2954) | -

Subsystem: Glycolysis/gluconeogenesis